Membrane Lipid Metabolism in Shewanella colwelliana ATCC 39565
Subsystem of EMBL GEMs Shewanella colwelliana ATCC 39565, a genome-scale metabolic model of Shewanella colwelliana ATCC 39565. It holds 57 reactions and 32 genes.
The model file names no subsystems; reactions are grouped by the subsystem or pathway that their identifiers have in BiGG, VMH, KEGG or MetaCyc, so a group may be only a fragment of its pathway.

- Butanoyl-CoA + FAD <-> Crotonoyl-CoA + FADH2 in the cytosol. Acyl-CoA dehydrogenase (butanoyl-CoA) (EC 1.3.99.3), encoded by WP_028762020.1 or WP_028764899.1 or WP_028764986.1 or WP_028765043.1.
- (S)-3-Hydroxybutanoyl-CoA <-> Crotonoyl-CoA + H2O in the cytosol. 3-hydroxyacyl-CoA dehydratase (3-hydroxybutanoyl-CoA) (EC 4.2.1.55), encoded by WP_028762672.1 or WP_028763443.1 or WP_028764900.1 or WP_028765458.1.
- FAD + Hexanoyl-CoA (n-C6:0CoA) <-> FADH2 + Trans-Hex-2-enoyl-CoA in the cytosol. Acyl-CoA dehydrogenase (hexanoyl-CoA) (EC 1.3.99.3), encoded by WP_028762020.1 or WP_028764899.1 or WP_028764986.1 or WP_028765043.1.
- (S)-3-Hydroxyhexanoyl-CoA <-> H2O + Trans-Hex-2-enoyl-CoA in the cytosol. 3-hydroxyacyl-CoA dehydratase (3-hydroxyhexanoyl-CoA) (EC 4.2.1.74), encoded by WP_028762672.1 or WP_028763443.1 or WP_028764900.1 or WP_028765458.1.
- FAD + Octanoyl-CoA (n-C8:0CoA) <-> FADH2 + Trans-Oct-2-enoyl-CoA in the cytosol. Acyl-CoA dehydrogenase (octanoyl-CoA) (EC 1.3.99.3), encoded by WP_028762020.1 or WP_028764986.1 or WP_028765043.1.
- (S)-3-Hydroxyoctanoyl-CoA <-> H2O + Trans-Oct-2-enoyl-CoA in the cytosol. 3-hydroxyacyl-CoA dehydratase (3-hydroxyoctanoyl-CoA) (EC 4.2.1.74), encoded by WP_028762672.1 or WP_028763443.1 or WP_028764900.1 or WP_028765458.1.
- Dodecanoyl-CoA (n-C12:0CoA) + FAD -> Trans-Dodec-2-enoyl-CoA + FADH2 in the cytosol. Acyl-CoA dehydrogenase (dodecanoyl-CoA) (EC 1.3.99.3), encoded by WP_028762020.1 or WP_028764986.1 or WP_028765043.1.
- (S)-3-Hydroxydodecanoyl-CoA <-> Trans-Dodec-2-enoyl-CoA + H2O in the cytosol. 3-hydroxyacyl-CoA dehydratase (3-hydroxydodecanoyl-CoA) (EC 4.2.1.74), encoded by WP_028762672.1 or WP_028763443.1 or WP_028764900.1 or WP_028765458.1.
- FAD + Tetradecanoyl-CoA (n-C14:0CoA) <-> FADH2 + Trans-Tetradec-2-enoyl-CoA in the cytosol. Acyl-CoA dehydrogenase (tetradecanoyl-CoA) (EC 1.3.99.3), encoded by WP_028762020.1 or WP_028764986.1 or WP_028765043.1.
- Tetradecenoyl-CoA (n-C14:1CoA) <-> Trans-Tetradec-2-enoyl-CoA in the cytosol. 3-cis-2-trans-enoyl-CoA isomerase (EC 5.3.3.8), encoded by WP_028762462.1 or WP_028762672.1 or WP_028763443.1 or WP_028764900.1.
- (S)-3-Hydroxytetradecanoyl-CoA <-> H2O + Trans-Tetradec-2-enoyl-CoA in the cytosol. 3-hydroxyacyl-CoA dehydratase (3-hydroxytetradecanoyl-CoA) (EC 4.2.1.74), encoded by WP_028762672.1 or WP_028763443.1 or WP_028764900.1 or WP_028765458.1.
- FAD + Stearoyl-CoA (n-C18:0CoA) <-> FADH2 + Trans-Octadec-2-enoyl-CoA in the cytosol. Acyl-CoA dehydrogenase (octadecanoyl-CoA), encoded by WP_028762020.1 or WP_028764986.1.
- Octadecenoyl-CoA (n-C18:1CoA) <-> Trans-Octadec-2-enoyl-CoA in the cytosol. 3-cis-2-trans-enoyl-CoA isomerase (EC 5.3.3.8), encoded by WP_028762462.1 or WP_028762672.1 or WP_028763443.1 or WP_028764900.1.
- (S)-3-Hydroxyoctadecanoyl-CoA <-> H2O + Trans-Octadec-2-enoyl-CoA in the cytosol. 3-hydroxyacyl-CoA dehydratase (3-hydroxyoctadecanoyl-CoA) (EC 4.2.1.134), encoded by WP_028762672.1 or WP_028763443.1 or WP_028764900.1 or WP_028765458.1.
- Hexadecenoyl-CoA (n-C16:1CoA) <-> Trans-Hexadec-2-enoyl-CoA in the cytosol. 3-cis-2-trans-enoyl-CoA isomerase (EC 5.3.3.8), encoded by WP_028762462.1 or WP_028762672.1 or WP_028763443.1 or WP_028764900.1.
- FAD + Palmitoyl-CoA (n-C16:0CoA) <-> FADH2 + Trans-Hexadec-2-enoyl-CoA in the cytosol. Acyl-CoA dehydrogenase (hexadecanoyl-CoA) (EC 1.3.99.3), encoded by WP_028762020.1 or WP_028764986.1 or WP_028765043.1.
- (S)-3-Hydroxyhexadecanoyl-CoA <-> H2O + Trans-Hexadec-2-enoyl-CoA in the cytosol. 3-hydroxyacyl-CoA dehydratase (3-hydroxyhexadecanoyl-CoA) (EC 4.2.1.74), encoded by WP_028762672.1 or WP_028763443.1 or WP_028764900.1 or WP_028765458.1.
- Glycerol 3-phosphate + 0.14 Cis-hexadec-9-enoyl-[acyl-carrier protein] (n-C16:1) + 0.04 Myristoyl-ACP (n-C14:0ACP) + Cis-octadec-11-enoyl-[acyl-carrier protein] (n-C18:1) + 0.72 Palmitoyl-ACP (n-C16:0ACP) + 0.1 Cis-tetradec-7-enoyl-[acyl-carrier protein] (n-C14:1) -> 2 Acyl carrier protein + 0.02 Phosphatidate (E.coli) in the cytosol. Phosphatidic acid synthase (Ecoli), encoded by WP_028762668.1 and WP_028762978.1.
- Acyl carrier protein + Acetyl-CoA <-> Acetyl-ACP + CoA in the cytosol. Acetyl-CoA ACP transacylase (EC 2.3.1.86), encoded by WP_028762983.1 or AC55FV_RS08880 [WP_028764712_1] or WP_028764837.1 or WP_028765446.1 or (acpP [WP_011865403_1] and WP_028764837.1) or (AC55FV_RS09325 [WP_028762175_1] and WP_028762995.1).
- Acetyl-ACP + H+ + Malonyl-[acyl-carrier protein] -> Acyl carrier protein + Acetoacetyl-ACP + CO2 in the cytosol. Beta-ketoacyl-ACP synthase (EC 2.3.1.86), encoded by WP_028762983.1 or AC55FV_RS08880 [WP_028764712_1] or WP_028764840.1 or WP_028765446.1.
- Acyl carrier protein + Malonyl-CoA <-> CoA + Malonyl-[acyl-carrier protein] in the cytosol. Malonyl-CoA-ACP transacylase (EC 2.3.1.86), encoded by WP_028762361.1 or WP_028764838.1 or (acpP [WP_011865403_1] and WP_028764838.1).
- Acetyl-CoA + H+ + Malonyl-[acyl-carrier protein] -> Acetoacetyl-ACP + CO2 + CoA in the cytosol. Beta-ketoacyl-ACP synthase (2) (EC 2.3.1.180), encoded by AC55FV_RS09325 [WP_028762175_1] or WP_028762983.1 or AC55FV_RS08880 [WP_028764712_1] or WP_028764837.1.
- Dodecanoyl-ACP (n-C12:0ACP) + 2 H+ + Malonyl-[acyl-carrier protein] + NADPH -> (R)-3-Hydroxytetradecanoyl-[acyl-carrier protein] + Acyl carrier protein + CO2 + NADP+ in the cytosol. 3-hydroxy-myristoyl-ACP synthesis, encoded by (fabG [WP_028764839_1] and WP_028764840.1) or (fabG [WP_028764839_1] and WP_028765446.1).
- H+ + Malonyl-[acyl-carrier protein] -> Acetyl-ACP + CO2 in the cytosol. Malonyl-ACP decarboxylase (EC 4.1.1.87), encoded by WP_028762983.1 or AC55FV_RS08880 [WP_028764712_1] or WP_028765446.1.
- CTP + H+ + 0.02 Phosphatidate (E.coli) <-> Diphosphate + 0.02 CDPdiacylglycerol (E coli) in the cytosol. CDP-Diacylglycerol synthetase (Ecoli), encoded by WP_028765380.1.
- Glycerol 3-phosphate + 0.02 CDPdiacylglycerol (E coli) <-> CMP + H+ + 0.02 Phosphatidylglycerophosphate (Ecoli) in the cytosol. Phosphatidylglycerol synthase (Ecoli), encoded by pgsA [WP_028761989_1].
- H2O + 0.02 Phosphatidylglycerophosphate (Ecoli) -> Phosphate + 0.02 Phosphatidylglycerol (Ecoli) in the cytosol. Phosphatidylglycerol phosphate phosphatase (Ecoli) (EC 3.1.3.27), encoded by WP_028763343.1 or WP_028764440.1.
- L-Serine + 0.02 CDPdiacylglycerol (E coli) <-> CMP + H+ + 0.02 Phosphatidylserine (Ecoli) in the cytosol. Phosphatidylserine syntase (Ecoli), encoded by WP_028763900.1.
- H+ + 0.02 Phosphatidylserine (Ecoli) -> CO2 + 0.02 Phosphatidylethanolamine (ecoli) in the cytosol. Phosphatidylserine decarboxylase (Ecoli) (EC 4.1.1.65), encoded by WP_028764459.1.
- 2 Acetyl-CoA <-> Acetoacetyl-CoA + CoA in the cytosol. Acetyl-CoA C-acetyltransferase (EC 2.3.1.9), encoded by WP_028763444.1 or fadI [WP_028765459_1].
- Acetoacetyl-CoA + H+ + NADH <-> (S)-3-Hydroxybutanoyl-CoA + NAD+ in the cytosol. 3-hydroxyacyl-CoA dehydrogenase (acetoacetyl-CoA) (EC 1.1.1.35), encoded by WP_028763443.1 or WP_028765458.1.
- (S)-3-Hydroxybutanoyl-CoA + NAD+ -> Acetoacetyl-CoA + H+ + NADH in the cytosol. 3-hydroxyacyl-CoA dehydrogenase (acetoacetyl-CoA) (EC 1.1.1.35), encoded by WP_028762462.1 or WP_028763443.1 or WP_028764903.1 or WP_028765458.1.
- Acetoacetyl-CoA + CoA -> 2 Acetyl-CoA in the cytosol. 3-ketoacyl-CoA thiolase (EC 2.3.1.9), encoded by WP_028763444.1 or WP_028764897.1 or fadI [WP_028765459_1].
- Acetyl-CoA + Butanoyl-CoA <-> 3-Oxohexanoyl-CoA + CoA in the cytosol. Acetyl-CoA C-acyltransferase (butanoyl-CoA) (r) (EC 2.3.1.9), encoded by WP_028763444.1 or fadI [WP_028765459_1].
- 3-Oxohexanoyl-CoA + H+ + NADH <-> (S)-3-Hydroxyhexanoyl-CoA + NAD+ in the cytosol. 3-hydroxyacyl-CoA dehydrogenase (3-oxohexanoyl-CoA) (EC 1.1.1.35), encoded by WP_028763443.1 or WP_028765458.1.
- (S)-3-Hydroxyhexanoyl-CoA + NAD+ -> 3-Oxohexanoyl-CoA + H+ + NADH in the cytosol. 3-hydroxyacyl-CoA dehydrogenase (3-oxohexanoyl-CoA) (EC 1.1.1.35), encoded by WP_028762462.1 or WP_028763443.1 or WP_028764903.1 or WP_028765458.1.
- Acetyl-CoA + Hexanoyl-CoA (n-C6:0CoA) <-> 3-Oxooctanoyl-CoA + CoA in the cytosol. Acetyl-CoA C-acyltransferase (hexanoyl-CoA) (r) (EC 2.3.1.9), encoded by WP_028763444.1 or fadI [WP_028765459_1].
- 3-Oxooctanoyl-CoA + H+ + NADH <-> (S)-3-Hydroxyoctanoyl-CoA + NAD+ in the cytosol. 3-hydroxyacyl-CoA dehydrogenase (3-oxooctanoyl-CoA) (EC 1.1.1.35), encoded by WP_028763443.1 or WP_028765458.1.
- (S)-3-Hydroxyoctanoyl-CoA + NAD+ -> 3-Oxooctanoyl-CoA + H+ + NADH in the cytosol. 3-hydroxyacyl-CoA dehydrogenase (3-oxooctanoyl-CoA) (EC 1.1.1.35), encoded by WP_028762462.1 or WP_028763443.1 or WP_028764903.1 or WP_028765458.1.
- Acetyl-CoA + Octanoyl-CoA (n-C8:0CoA) <-> 3-Oxodecanoyl-CoA + CoA in the cytosol. Acetyl-CoA C-acyltransferase (octanoyl-CoA) (r) (EC 2.3.1.9), encoded by WP_028763444.1 or fadI [WP_028765459_1].
- 3-Oxodecanoyl-CoA + H+ + NADH <-> (S)-3-Hydroxydecanoyl-CoA + NAD+ in the cytosol. 3-hydroxyacyl-CoA dehydrogenase (3-oxodecanoyl-CoA) (EC 1.1.1.35), encoded by WP_028763443.1 or WP_028765458.1.
- (S)-3-Hydroxydecanoyl-CoA <-> Trans-Dec-2-enoyl-CoA + H2O in the cytosol. 3-hydroxyacyl-CoA dehydratase (3-hydroxydecanoyl-CoA) (EC 4.2.1.74), encoded by WP_028762672.1 or WP_028763443.1 or WP_028764900.1 or WP_028765458.1.
- Decanoyl-CoA (n-C10:0CoA) + FAD <-> Trans-Dec-2-enoyl-CoA + FADH2 in the cytosol. Acyl-CoA dehydrogenase (decanoyl-CoA) (EC 1.3.99.3), encoded by WP_028762020.1 or WP_028764986.1 or WP_028765043.1.
- (S)-3-Hydroxydecanoyl-CoA + NAD+ -> 3-Oxodecanoyl-CoA + H+ + NADH in the cytosol. 3-hydroxyacyl-CoA dehydrogenase (3-oxodecanoyl-CoA) (EC 1.1.1.35), encoded by WP_028762462.1 or WP_028763443.1 or WP_028764903.1 or WP_028765458.1.
- Acetyl-CoA + Dodecanoyl-CoA (n-C12:0CoA) <-> 3-Oxotetradecanoyl-CoA + CoA in the cytosol. Acetyl-CoA C-acyltransferase (dodecanoyl-CoA) (r) (EC 2.3.1.9), encoded by WP_028763444.1 or fadI [WP_028765459_1].
- 3-Oxotetradecanoyl-CoA + H+ + NADH <-> (S)-3-Hydroxytetradecanoyl-CoA + NAD+ in the cytosol. 3-hydroxyacyl-CoA dehydrogenase (3-oxotetradecanoyl-CoA) (EC 1.1.1.35), encoded by WP_028763443.1 or WP_028765458.1.
- (S)-3-Hydroxytetradecanoyl-CoA + NAD+ -> 3-Oxotetradecanoyl-CoA + H+ + NADH in the cytosol. 3-hydroxyacyl-CoA dehydrogenase (3-oxotetradecanoyl-CoA) (EC 1.1.1.35), encoded by WP_028762462.1 or WP_028763443.1 or WP_028764903.1 or WP_028765458.1.
- Acetyl-CoA + Tetradecanoyl-CoA (n-C14:0CoA) <-> 3-Oxohexadecanoyl-CoA + CoA in the cytosol. Acetyl-CoA C-acyltransferase (tetradecanoyl-CoA) (r) (EC 2.3.1.9), encoded by WP_028763444.1 or fadI [WP_028765459_1].
- 3-Oxohexadecanoyl-CoA + H+ + NADH <-> (S)-3-Hydroxyhexadecanoyl-CoA + NAD+ in the cytosol. 3-hydroxyacyl-CoA dehydrogenase (3-oxohexadecanoyl-CoA) (EC 1.1.1.35), encoded by WP_028763443.1 or WP_028765458.1.
- (S)-3-Hydroxyhexadecanoyl-CoA + NAD+ -> 3-Oxohexadecanoyl-CoA + H+ + NADH in the cytosol. 3-hydroxyacyl-CoA dehydrogenase (3-oxohexadecanoyl-CoA) (EC 1.1.1.35), encoded by WP_028762462.1 or WP_028763443.1 or WP_028764903.1 or WP_028765458.1.
- 3-Oxooctadecanoyl-CoA + CoA <-> Acetyl-CoA + Palmitoyl-CoA (n-C16:0CoA) in the cytosol. Acetyl-CoA acyltransferase (hexadecanoyl-CoA), (r), encoded by WP_028763444.1 or fadI [WP_028765459_1].
- Acetyl-CoA + ATP + Bicarbonate -> ADP + H+ + Malonyl-CoA + Phosphate in the cytosol. Acetyl-CoA carboxylase (EC 6.4.1.2), no gene assigned.
- 3-Oxododecanoyl-CoA + CoA -> Acetyl-CoA + Decanoyl-CoA (n-C10:0CoA) in the cytosol. Acetyl-CoA C-acyltransferase (decanoyl-CoA) (r) (EC 2.3.1.9), encoded by WP_028763444.1 or fadI [WP_028765459_1].
- 3-Oxododecanoyl-CoA + H+ + NADH <-> (S)-3-Hydroxydodecanoyl-CoA + NAD+ in the cytosol. 3-hydroxyacyl-CoA dehydrogenase (3-oxododecanoyl-CoA) (EC 1.1.1.35), encoded by WP_028763443.1 or WP_028765458.1.
- (S)-3-Hydroxydodecanoyl-CoA + NAD+ -> 3-Oxododecanoyl-CoA + H+ + NADH in the cytosol. 3-hydroxyacyl-CoA dehydrogenase (3-oxododecanoyl-CoA) (EC 1.1.1.35), encoded by WP_028762462.1 or WP_028763443.1 or WP_028764903.1 or WP_028765458.1.
- 3-Oxooctadecanoyl-CoA + H+ + NADH <-> (S)-3-Hydroxyoctadecanoyl-CoA + NAD+ in the cytosol. 3-hydroxyacyl-CoA dehydrogenase (3-oxooctadecanoyl-CoA), peroxisomal (EC 1.1.1.35), encoded by WP_028763443.1 or WP_028765458.1.
- (S)-3-Hydroxyoctadecanoyl-CoA + NAD+ -> 3-Oxooctadecanoyl-CoA + H+ + NADH in the cytosol. 3-hydroxyacyl-CoA dehydrogenase (3-oxooctadecanoyl-CoA) (EC 1.1.1.35), encoded by WP_028762462.1 or WP_028763443.1 or WP_028765458.1.